Photosynthesis > photophosphorylation > photosystem II > assembly > assembly factor (Psb29)
Lactuca sativa, MapMan bin assignment (PLAZA 5.0)

Identifier: 1.1.1.3.10
Parent bin: Photosynthesis > photophosphorylation > photosystem II > assembly

Genes assigned to this bin (1):
- Lsat_1_v5_gn_3_40720
